Sulfur metabolism in Glutamicibacter mysorens NBRC 103060
Subsystem of EMBL GEMs Glutamicibacter mysorens NBRC 103060, a genome-scale metabolic model of Glutamicibacter mysorens NBRC 103060. It holds 5 reactions and 4 genes.
The model file names no subsystems; reactions are grouped by the subsystem or pathway that their identifiers have in BiGG, VMH, KEGG or MetaCyc, so a group may be only a fragment of its pathway.

- Reduced FMN + O2 + Taurine => Aminoacetaldehyde + FMN + H+ + H2O + Sulfite in the cytosol. FMNH2 dependent monooxygenase, encoded by WP_066143642.1.
- Aminoacetaldehyde + H2O + NAD+ => Glycine + 2 H+ + NADH in the cytosol. Aminoacetaldehyde oxidation, encoded by WP_066144593.1.
- 5 H+ + 3 NADPH + Sulfite => 3 H2O + Hydrogen sulfide + 3 NADP+ in the cytosol. Sulfite reductase (NADPH2) (EC 1.8.1.2), no gene assigned.
- H2O + Bimane conjugated mycothiol (mtb) => 1D-myo-inositol 2-deoxy-D-glucopyranoside + Acetyl-cystine-bimane in the cytosol. MSHAMID, encoded by WP_066140344.1.
- Acetyl-CoA + Cys-1D-myo-inositol 2-deoxy-D-glucopyranoside => CoA + Mycothiol (reduced) in the cytosol. Mycothiol synthase, encoded by WP_066140780.1.

Genes: WP_066144593.1, WP_066143642.1, WP_066140344.1, WP_066140780.1